EMBL GEMs Psychrobacter urativorans R10 10B: Oxidative Phosphorylation
Organism: Psychrobacter urativorans R10 10B
15 reactions and 39 genes.
The model file names no subsystems; reactions are grouped by the subsystem or pathway that their identifiers have in BiGG, VMH, KEGG or MetaCyc, so a group may be only a fragment of its pathway.

1. ATP synthase (four protons for one ATP) (periplasm), EC 3.6.3.14
   ADP [cytosol] + Phosphate [cytosol] + 4 H+ [periplasm] → ATP [cytosol] + 3 H+ [cytosol] + H2O [cytosol]
   Genes: WP_025651437.1 and WP_062534124.1 and WP_062534126.1 and WP_062534128.1 and WP_062534130.1 and WP_062534132.1 and WP_062534134.1 and WP_062534136.1

2. Cytochrome oxidase bd (ubiquinol-8: 2 protons) (periplasm)
   2 H+ [cytosol] + 0.5 O2 [cytosol] + Ubiquinol-8 [cytosol] → H2O [cytosol] + Ubiquinone-8 [cytosol] + 2 H+ [periplasm]
   Genes: WP_062535874.1 and WP_062535877.1

3. L-Lactate dehydrogenase (ubiquinone), EC 1.1.2.3
   L-Lactate + Ubiquinone-8 → Pyruvate + Ubiquinol-8  (cytosol)
   Genes: WP_062535461.1

4. L-Lactate dehydrogenase (menaquinone), EC 1.1.2.3
   L-Lactate + Menaquinone 8 → Menaquinol 8 + Pyruvate  (cytosol)
   Genes: WP_062535461.1

5. NADH dehydrogenase (ubiquinone-8 & 3 protons) (periplasm), EC 1.6.5.3
   4 H+ [cytosol] + Nicotinamide adenine dinucleotide - reduced [cytosol] + Ubiquinone-8 [cytosol] → Nicotinamide adenine dinucleotide [cytosol] + Ubiquinol-8 [cytosol] + 3 H+ [periplasm]
   Genes: WP_062533581.1 and WP_062533582.1 and WP_062533583.1 and WP_062533584.1 and WP_062533585.1 and WP_062533586.1 and WP_062533587.1 and WP_062533588.1 and WP_062533589.1 and WP_062533590.1 and WP_062533591.1 and WP_062533592.1 and WP_062536426.1

6. NADH dehydrogenase (menaquinone-8 & 3 protons) (periplasm), EC 1.6.5.3
   4 H+ [cytosol] + Menaquinone 8 [cytosol] + Nicotinamide adenine dinucleotide - reduced [cytosol] → Menaquinol 8 [cytosol] + Nicotinamide adenine dinucleotide [cytosol] + 3 H+ [periplasm]
   Genes: WP_062533581.1 and WP_062533582.1 and WP_062533583.1 and WP_062533584.1 and WP_062533585.1 and WP_062533586.1 and WP_062533587.1 and WP_062533588.1 and WP_062533589.1 and WP_062533590.1 and WP_062533591.1 and WP_062533592.1 and WP_062536426.1

7. NADH dehydrogenase (demethylmenaquinone-8 & 3 protons) (periplasm), EC 1.6.5.3
   2-Demethylmenaquinone 8 [cytosol] + 4 H+ [cytosol] + Nicotinamide adenine dinucleotide - reduced [cytosol] → 2-Demethylmenaquinol 8 [cytosol] + Nicotinamide adenine dinucleotide [cytosol] + 3 H+ [periplasm]
   Genes: WP_062533581.1 and WP_062533582.1 and WP_062533583.1 and WP_062533584.1 and WP_062533585.1 and WP_062533586.1 and WP_062533587.1 and WP_062533588.1 and WP_062533589.1 and WP_062533590.1 and WP_062533591.1 and WP_062533592.1 and WP_062536426.1

8. NADPH Quinone Reductase (Ubiquinone-8)
   H+ + Nicotinamide adenine dinucleotide phosphate - reduced + Ubiquinone-8 → Nicotinamide adenine dinucleotide phosphate + Ubiquinol-8  (cytosol)
   Genes: WP_062534482.1

9. NAD transhydrogenase, EC 1.6.1.3
   Nicotinamide adenine dinucleotide + Nicotinamide adenine dinucleotide phosphate - reduced → Nicotinamide adenine dinucleotide - reduced + Nicotinamide adenine dinucleotide phosphate  (cytosol)
   Genes: WP_062536013.1 or (WP_062533628.1 and WP_084785757.1)

10. QRr
   H+ + Nicotinamide adenine dinucleotide phosphate - reduced + Ubiquinone → Nicotinamide adenine dinucleotide phosphate + Ubiquinol  (cytosol)
   Genes: WP_062534482.1

11. NAD(P) transhydrogenase, EC 1.6.1.1
   Nicotinamide adenine dinucleotide - reduced [cytosol] + Nicotinamide adenine dinucleotide phosphate [cytosol] + 2 H+ [extracellular space] → 2 H+ [cytosol] + Nicotinamide adenine dinucleotide [cytosol] + Nicotinamide adenine dinucleotide phosphate - reduced [cytosol]
   Genes: WP_062533628.1 and WP_084785757.1

12. NAD(P) transhydrogenase (periplasm), EC 1.6.1.1
   Nicotinamide adenine dinucleotide - reduced [cytosol] + Nicotinamide adenine dinucleotide phosphate [cytosol] + 2 H+ [periplasm] → 2 H+ [cytosol] + Nicotinamide adenine dinucleotide [cytosol] + Nicotinamide adenine dinucleotide phosphate - reduced [cytosol]
   Genes: WP_062533628.1 and WP_084785757.1

13. Thioredoxin reductase (NADPH), EC 1.8.1.9
   H+ + Nicotinamide adenine dinucleotide phosphate - reduced + Oxidized thioredoxin → Nicotinamide adenine dinucleotide phosphate + Reduced thioredoxin  (cytosol)
   Genes: WP_062533779.1 or WP_062533785.1 or WP_062535106.1 or (WP_062533779.1 and WP_062535106.1) or (WP_062535106.1 and WP_062536521.1)

14. CYO1b
   0.5 O2 + 2 Ferrocytochrome c C42H53FeN8O6S2 → H2O + 2 Ferricytochrome c  (cytosol)
   Genes: WP_062535755.1 and WP_062535757.1 and WP_062535759.1 and WP_062535762.1

15. CYO1 KT
   2 H+ [cytosol] + Ubiquinol-8 [cytosol] + 2 Ferricytochrome c [cytosol] → Ubiquinone-8 [cytosol] + 2 H+ [periplasm] + 2 Ferrocytochrome c C42H53FeN8O6S2 [cytosol]
   Genes: WP_062533477.1 and WP_062533478.1 and WP_062533479.1

Genes: WP_025651437.1, WP_062534124.1, WP_062534126.1, WP_062534128.1, WP_062534130.1, WP_062534132.1, WP_062534134.1, WP_062534136.1, WP_062535755.1, WP_062535757.1, WP_062535759.1, WP_062535762.1, WP_062533477.1, WP_062533478.1, WP_062533479.1, WP_062535874.1, WP_062535877.1, WP_062535461.1, WP_062533581.1, WP_062533582.1, WP_062533583.1, WP_062533584.1, WP_062533585.1, WP_062533586.1, WP_062533587.1, WP_062533588.1, WP_062533589.1, WP_062533590.1, WP_062533591.1, WP_062533592.1, WP_062536426.1, WP_062534482.1, WP_062536013.1, WP_062533628.1, WP_084785757.1, WP_062533779.1, WP_062533785.1, WP_062535106.1, WP_062536521.1